# Glycoside Hydrolase family GH4

CAZy family.
Mechanism: Other a,e
3D Structure Status: Rossmann fold
Catalytic Nucleophile/Base: Not applicable
Catalytic Proton Donor: Not known
Note: The enzymes in this family display an unusual mechanism involving NAD+.

Activities (name, then the residues and bonds around the reacting bond, then the reactant):
EC 3.2.1.20: a-glucosidase [aDGlcp 1,X alcohol H2O
EC 3.2.1.22: a-galactosidase [aDGalp 1,X alcohol H2O
EC 3.2.1.67: galacturonan exo-a-1,4-galacturonidase [aDGalpA 1,4 aDGalpA 1,4 aDGalpA H2O
EC 3.2.1.86: b-(6 phospho)-glucosidase [bDGlcp_6P 1,4 DGlcp 1,X alcohol H2O
EC 3.2.1.122: a-(6-phospho)-1,4-glucosidase [aDGlcp_6P 1,4 DGlcp] H2O
EC 3.2.1.139: a-glucuronidase [aDGlcpA 1,X alcohol H2O
Characterized enzymes:
α-galacturonidase (Huta_0159), EC 3.2.1.67 - Halorhabdus utahensis DSM 12940; GenBank ACV10347.1; UniProt C7NP56
6-P-α-glucosidase (GlvA;Glv-1;GlgG;BSU08180), EC 3.2.1.122 - Bacillus subtilis subsp. subtilis str. 168; GenBank BAA09103.1; UniProt A0A6M4JJN1, P54716; PDB 1NRH, 1U8X
α-galactosidase (MelA; BSU30300), EC 3.2.1.22 - Bacillus subtilis subsp. subtilis str. 168; GenBank AAC00383.1; UniProt A0A6M4JNS0, O34645
α-galacturonidase (LplD; BSU07130), EC 3.2.1.67 - Bacillus subtilis subsp. subtilis str. 168; GenBank CAB12532.1; UniProt A0A6M4JJD7, P39130; PDB 3FEF
β-glucosidase (Bteqbgluc), EC 3.2.1.86 - Bacillus tequilensis BD69; GenBank QGW63293.1; UniProt A0A6B9D4I5
α-galactosidase (MelA), EC 3.2.1.22 - Citrobacter freundii M4; GenBank BAB20428.1; UniProt Q9F1K2, Q9KWG7
6-phospho-α-glucosidase (MalH;GlvA;CAC0533), EC 3.2.1.122 - Clostridium acetobutylicum ATCC 824; GenBank AAK78512.1; UniProt Q97LM4
6-phospho-α-glucosidase (Pagl;CAC3426), EC 3.2.1.122 - Clostridium acetobutylicum ATCC 824; GenBank AAK81356.1; UniProt Q97DP6
α-galactosidase (AgaA;EfmE980_0223), EC 3.2.1.22 - Enterococcus faecium E980; GenBank EFF38781.1; UniProt D4QHF3
α-glucosidase (PalH), EC 3.2.1.20 - Erwinia rhapontici DSM 4484; GenBank AAK28734.1; UniProt Q9AI65
6-P-β-glucosidase (ChbF;ECs2440), EC 3.2.1.86 - Escherichia coli O157:H7 str. Sakai; GenBank BAB35863.1; UniProt Q8XE05
6-P-β-glucosidase (CelF), EC 3.2.1.86 - Escherichia coli str. K-12 substr. MG1655; GenBank AAC74804.1; UniProt P17411
α-galactosidase A (MelA; b4119), EC 3.2.1.22 - Escherichia coli str. K-12 substr. MG1655; GenBank AAA97019.1; UniProt P06720
6-P-α-glucosidase (MalH), EC 3.2.1.122 - Fusobacterium mortiferum; GenBank AAB63015.1; UniProt O06901
α-galactosidase (MelA; BH2228) (Mel4A), EC 3.2.1.22 - Halalkalibacterium halodurans C-125; GenBank BAB05947.1; UniProt Q9KAQ9
6-phospho-α-glucosidase (AglB; KPN2242_23510), EC 3.2.1.122 - Klebsiella pneumoniae KCTC 2242; GenBank AEK00576.1; UniProt G0GQ39, Q9AGA6; PDB 6DUX, 6DVV
α-galacturonidase (Cphy_3396), EC 3.2.1.67 - Lachnoclostridium phytofermentans ISDg; GenBank ABX43749.1; UniProt A9KTB9
6-P-α-glucosidase (SimA;Pagl;LSEI_0369), EC 3.2.1.122 - Lacticaseibacillus paracasei ATCC 334; GenBank ABJ69228.1; UniProt Q03C44
α-galacturonidase (OS124_010100016169), EC 3.2.1.67 - Oceanicola sp. S124; GenBank ZP_09517224.1
α-galactosidase (MelA;BmelA), EC 3.2.1.22 - Priestia megaterium IAM 13418; GenBank AGG11047.1; UniProt M1QAI1
α-galacturonidase (Thit_1733), EC 3.2.1.67 - Thermoanaerobacter italicus Ab9; GenBank ADD02978.1; UniProt D3T426
α-galacturonidase (Tsac_0200), EC 3.2.1.67 - Thermoanaerobacterium saccharolyticum JW/SL-YS485; GenBank AFK85236.1; UniProt I3VRU1
α-glucosidase (AglA; TM1834), EC 3.2.1.20 - Thermotoga maritima MSB8; GenBank AAD36897.1; UniProt O33830, R4P2C3; PDB 1OBB
α-glucuronidase 4A (Agu; TM0434) (Agu4A), EC 3.2.1.139 - Thermotoga maritima MSB8; GenBank AAD35519.1; UniProt Q9WYR5, R4NQ64
α-glucuronidase 4B (TM0752) (Agu4B), EC 3.2.1.139 - Thermotoga maritima MSB8; GenBank AAD35834.1; UniProt Q9WZL1, R4P1E7; PDB 1VJT, 6KCX, 7BR4, 7BRF, 7CTD, 7CTL, 7CTM
6-P-β-glucosidase (BglT;TM1281), EC 3.2.1.86 - Thermotoga maritima MSB8; GenBank AAD36356.1; UniProt G4FE67, Q9X108; PDB 1UP4, 1UP6, 1UP7
α-glucosidase (AglA), EC 3.2.1.20 - Thermotoga neapolitana; GenBank CAA08868.1; UniProt O86960